A KEGG organism pathway
Organism: Campylobacter rectus (Prokaryotes > Bacteria > Campylobacterota > Campylobacter)
Projected from a reference pathway through KEGG orthologs, so not all of it need apply to this organism.

[Reaction sequence 1]
1. GTP => Formamidopyrimidine nucleoside triphosphate. GTP + H2O <=> Formamidopyrimidine nucleoside triphosphate (R00428, EC 3.5.4.16). Catalysed by GTP cyclohydrolase IA: folE (CRECT_2277); GTP cyclohydrolase I: CRECT_1506.
2. Formamidopyrimidine nucleoside triphosphate => 2,5-Diaminopyrimidine nucleoside triphosphate. Formamidopyrimidine nucleoside triphosphate + H2O <=> 2,5-Diaminopyrimidine nucleoside triphosphate + Formate (R05046, EC 3.5.4.16). Catalysed by GTP cyclohydrolase IA: folE; GTP cyclohydrolase I: CRECT_1506.
3. 2,5-Diaminopyrimidine nucleoside triphosphate <=> 2,5-Diamino-6-(5'-triphosphoryl-3',4'-trihydroxy-2'-oxopentyl)-amino-4-oxopyrimidine (R05048, EC 3.5.4.16). Catalysed by GTP cyclohydrolase IA: folE; GTP cyclohydrolase I: CRECT_1506.
4. 2,5-Diamino-6-(5'-triphosphoryl-3',4'-trihydroxy-2'-oxopentyl)-amino-4-oxopyrimidine => 7,8-Dihydroneopterin 3'-triphosphate. 7,8-Dihydroneopterin 3'-triphosphate + H2O <=> 2,5-Diamino-6-(5'-triphosphoryl-3',4'-trihydroxy-2'-oxopentyl)-amino-4-oxopyrimidine (R04639, EC 3.5.4.16). Catalysed by GTP cyclohydrolase IA: folE; GTP cyclohydrolase I: CRECT_1506.
5. 7,8-Dihydroneopterin 3'-triphosphate => 6-Carboxy-5,6,7,8-tetrahydropterin. 7,8-Dihydroneopterin 3'-triphosphate + H2O <=> 6-Carboxy-5,6,7,8-tetrahydropterin + Acetaldehyde + Triphosphate (R09959, EC 4.1.2.50). Catalysed by 6-pyruvoyltetrahydropterin/6-carboxytetrahydropterin synthase: queD (CRECT_2125).
6. 6-Carboxy-5,6,7,8-tetrahydropterin => 7-Carboxy-7-carbaguanine. 6-Carboxy-5,6,7,8-tetrahydropterin <=> 7-Carboxy-7-carbaguanine + Ammonia (R10002, EC 4.3.99.3). Catalysed by 7-carboxy-7-deazaguanine synthase: queE (CRECT_2124).
7. 7-Carboxy-7-carbaguanine => 7-Cyano-7-carbaguanine. 2 ATP + Ammonia + 7-Carboxy-7-carbaguanine <=> 2 AMP + 2 Diphosphate + 7-Cyano-7-carbaguanine (R09978, EC 6.3.4.20). Catalysed by 7-cyano-7-deazaguanine synthase: queC (CRECT_1566).
8. 7-Cyano-7-carbaguanine => 7-Aminomethyl-7-carbaguanine. 7-Aminomethyl-7-carbaguanine + 2 NADP+ <=> 7-Cyano-7-carbaguanine + 2 NADPH + 2 H+ (R07605, EC 1.7.1.13). Catalysed by 7-cyano-7-deazaguanine reductase: queF (CRECT_0005).

[Reaction sequence 2 (genes listed for only part of it)]
1. GTP => Formamidopyrimidine nucleoside triphosphate. Reaction R00428 (folE, CRECT_1506), as in step 1 of reaction sequence 1.
2. Formamidopyrimidine nucleoside triphosphate => 2,5-Diaminopyrimidine nucleoside triphosphate. Reaction R05046 (folE, CRECT_1506), as in step 2 of reaction sequence 1.
3. 2,5-Diaminopyrimidine nucleoside triphosphate => 2,5-Diamino-6-(5'-triphosphoryl-3',4'-trihydroxy-2'-oxopentyl)-amino-4-oxopyrimidine. Reaction R05048 (folE, CRECT_1506), as in step 3 of reaction sequence 1.
4. 2,5-Diamino-6-(5'-triphosphoryl-3',4'-trihydroxy-2'-oxopentyl)-amino-4-oxopyrimidine => 7,8-Dihydroneopterin 3'-triphosphate. Reaction R04639 (folE, CRECT_1506), as in step 4 of reaction sequence 1.
5. 7,8-Dihydroneopterin 3'-triphosphate => Dihydroneopterin phosphate. Reaction R04638. No gene is listed for this step.
6. Dihydroneopterin phosphate => 7,8-Dihydroneopterin. Reaction R04621. No gene is listed for this step.
7. 7,8-Dihydroneopterin => 6-(Hydroxymethyl)-7,8-dihydropterin. 7,8-Dihydroneopterin <=> Glycolaldehyde + 6-(Hydroxymethyl)-7,8-dihydropterin (R03504, EC 4.1.2.25). Catalysed by 7,8-dihydroneopterin aldolase/epimerase/oxygenase: folB (CRECT_2054).
8. 6-(Hydroxymethyl)-7,8-dihydropterin => 6-Hydroxymethyl-7,8-dihydropterin diphosphate. ATP + 6-(Hydroxymethyl)-7,8-dihydropterin <=> AMP + 6-Hydroxymethyl-7,8-dihydropterin diphosphate (R03503, EC 2.7.6.3). Catalysed by 2-amino-4-hydroxy-6-hydroxymethyldihydropteridine diphosphokinase: folK (CRECT_0254).
9. From the product of step 7: 6-(Hydroxymethyl)-7,8-dihydropterin => Dihydropteroate. 6-(Hydroxymethyl)-7,8-dihydropterin + 4-Aminobenzoate <=> Dihydropteroate + H2O (R03066, EC 2.5.1.15). Catalysed by dihydropteroate synthase: folP (CRECT_0924).
10. From the product of step 8: 6-Hydroxymethyl-7,8-dihydropterin diphosphate => Dihydropteroate. 6-Hydroxymethyl-7,8-dihydropterin diphosphate + 4-Aminobenzoate <=> Diphosphate + Dihydropteroate (R03067, EC 2.5.1.15). Catalysed by dihydropteroate synthase: folP.
11. Dihydropteroate => Dihydrofolate. ATP + Dihydropteroate + L-Glutamate <=> ADP + Orthophosphate + Dihydrofolate (R02237, EC 6.3.2.12, 6.3.2.17). Catalysed by dihydrofolate synthase / folylpolyglutamate synthase: folC (CRECT_0765).
12. Dihydrofolate <=> Tetrahydrofolate. Reaction R00936 or R00939. No gene is listed for this step.

[Further reactions]
GTP => 2,5-Diamino-6-(5-phospho-D-ribosylamino)pyrimidin-4(3H)-one. GTP + 4 H2O <=> Formate + 2,5-Diamino-6-(5-phospho-D-ribosylamino)pyrimidin-4(3H)-one + 2 Orthophosphate (R00425, EC 3.5.4.25). Catalysed by GTP cyclohydrolase II: ribA (CRECT_1832); 3,4-dihydroxy 2-butanone 4-phosphate synthase / GTP cyclohydrolase II: ribAB (CRECT_1265).
7,8-Dihydroneopterin 3'-triphosphate => 6-Pyruvoyltetrahydropterin. 7,8-Dihydroneopterin 3'-triphosphate <=> 6-Pyruvoyltetrahydropterin + Triphosphate (R04286, EC 4.2.3.12). Catalysed by 6-pyruvoyltetrahydropterin/6-carboxytetrahydropterin synthase: queD.
GTP => (8S)-3',8-Cyclo-7,8-dihydroguanosine 5'-triphosphate. GTP + S-Adenosyl-L-methionine + Reduced acceptor <=> (8S)-3',8-Cyclo-7,8-dihydroguanosine 5'-triphosphate + 5'-Deoxyadenosine + L-Methionine + Acceptor (R09394, EC 4.1.99.22). Catalysed by GTP 3',8-cyclase: moaA (CRECT_2123).
(8S)-3',8-Cyclo-7,8-dihydroguanosine 5'-triphosphate => Precursor Z. (8S)-3',8-Cyclo-7,8-dihydroguanosine 5'-triphosphate + H2O <=> Precursor Z + Diphosphate (R11372, EC 4.6.1.17). Catalysed by cyclic pyranopterin monophosphate synthase: moaC (CRECT_2364).
7,8-Dihydroneopterin => 7,8-Dihydroxanthopterin. 7,8-Dihydroneopterin + Oxygen <=> 7,8-Dihydroxanthopterin + Formate + Glycolaldehyde (R11037, EC 1.13.11.81). Catalysed by 7,8-dihydroneopterin aldolase/epimerase/oxygenase: folB.
7,8-Dihydroneopterin <=> 7,8-Dihydromonapterin (R11073, EC 5.1.99.8). Catalysed by 7,8-dihydroneopterin aldolase/epimerase/oxygenase: folB.
4-(beta-D-Ribofuranosyl)aniline 5'-phosphate + 6-Hydroxymethyl-7,8-dihydropterin diphosphate => N-[(7,8-Dihydropterin-6-yl)methyl]-4-(beta-D-ribofuranosyl)aniline 5'-phosphate. 6-Hydroxymethyl-7,8-dihydropterin diphosphate + 4-(beta-D-Ribofuranosyl)aniline 5'-phosphate <=> N-[(7,8-Dihydropterin-6-yl)methyl]-4-(beta-D-ribofuranosyl)aniline 5'-phosphate + Diphosphate (R10339, EC 2.5.1.105). Catalysed by 7,8-dihydropterin-6-yl-methyl-4-(beta-D-ribofuranosyl)aminobenzene 5'-phosphate synthase: CRECT_1841.
Tetrahydrofolate <=> THF-L-glutamate. ATP + Tetrahydrofolate + L-Glutamate <=> ADP + Orthophosphate + THF-L-glutamate (R00942, EC 6.3.2.17). Catalysed by dihydrofolate synthase / folylpolyglutamate synthase: folC.
THF-polyglutamate <=> THF-polyglutamate. ATP + THF-polyglutamate(n) + L-Glutamate <=> ADP + Orthophosphate + THF-polyglutamate(n+1) (R04241, EC 6.3.2.17). Catalysed by dihydrofolate synthase / folylpolyglutamate synthase: folC.

Name of this pathway: Folate biosynthesis - Campylobacter rectus
KEGG pathway crx00790
Class: Metabolism > Metabolism of cofactors and vitamins

[Modules complete in this genome]
Molybdenum cofactor biosynthesis, GTP => molybdenum cofactor (M00880)
PreQ1 biosynthesis, GTP => 7-Aminomethyl-7-deazaguanine (M00988)
